EMBL GEMs Altererythrobacter troitsensis JCM 17037: Nucleotides and nucleic acids
Organism: Altererythrobacter troitsensis JCM 17037
3 reactions and 4 genes.
The model file names no subsystems; reactions are grouped by the subsystem or pathway that their identifiers have in BiGG, VMH, KEGG or MetaCyc, so a group may be only a fragment of its pathway.

1. Phosphoribosylformylglycinamidine synthase, EC 6.3.5.3
   ATP + N2-Formyl-N1-(5-phospho-D-ribosyl)glycinamide + L-Glutamine + H2O => ADP + 2-(Formamido)-N1-(5-phospho-D-ribosyl)acetamidine + L-Glutamate + 2 H+ + Phosphate  (cytosol)
   Genes: WP_057882790.1 and WP_057883472.1 and WP_057883473.1

2. Phosphoribosylaminoimidazole synthetase, EC 6.3.3.1
   ATP + 2-(Formamido)-N1-(5-phospho-D-ribosyl)acetamidine => ADP + 5-amino-1-(5-phospho-D-ribosyl)imidazole + H+ + Phosphate  (cytosol)
   Genes: WP_057883202.1

3. Uricase, EC 1.7.3.3
   2 H2O + O2 + Urate => Allantoin + CO2 + Hydrogen peroxide  (cytosol)

Genes: WP_057883202.1, WP_057882790.1, WP_057883472.1, WP_057883473.1